A KEGG organism pathway
Organism: Streptomyces bathyalis (Prokaryotes > Bacteria > Actinomycetota > Streptomyces)
Projected from a reference pathway through KEGG orthologs, so not all of it need apply to this organism.

## Reactions
* 3-Oxo-OPC8-CoA => OPC6-CoA. OPC6-CoA + Acetyl-CoA <=> CoA + 3-Oxo-OPC8-CoA (R07891, EC 2.3.1.16). Catalysed by acetyl-CoA acyltransferase: G4Z16_05915, G4Z16_25435.
* 3-Oxo-OPC6-CoA => OPC4-CoA. OPC4-CoA + Acetyl-CoA <=> CoA + 3-Oxo-OPC6-CoA (R07895, EC 2.3.1.16). Catalysed by acetyl-CoA acyltransferase: G4Z16_05915, G4Z16_25435.
* 3-Oxo-OPC4-CoA => (+)-7-Isojasmonic acid CoA. (+)-7-Isojasmonic acid CoA + Acetyl-CoA <=> CoA + 3-Oxo-OPC4-CoA (R07899, EC 2.3.1.16). Catalysed by acetyl-CoA acyltransferase: G4Z16_05915, G4Z16_25435.

Name of this pathway: alpha-Linolenic acid metabolism - Streptomyces bathyalis
KEGG pathway sbat00592
Class: Metabolism > Lipid metabolism
